Organism: Stappia sediminis. Proteins placed by automatic annotation (unreviewed entries).

Sub-pathway: protoheme from protoporphyrin-IX
Step 1 of 1: protoporphyrin ferrochelatase (EC 4.98.1.1); coproporphyrin ferrochelatase (EC 4.99.1.9). Genes: hemH (GR183_10335, A0A7X3LUI3)
  heme b + 2 H(+) = protoporphyrin IX + Fe(2+) [RHEA:22584]
  Fe-coproporphyrin III + 2 H(+) = coproporphyrin III + Fe(2+) [RHEA:49572]

Pathway: protoheme biosynthesis (porphyrin-containing compound metabolism) in Stappia sediminis.
